Galactose metabolism in Pikeienuella piscinae

Class: Carbohydrate metabolism. Proteins placed by automatic annotation (unreviewed entries).

Member: UDP-glucose 4-epimerase (EC 5.1.3.2). Genes: galE (G5B40_10560, A0A7L5BXI3)
  UDP-alpha-D-glucose = UDP-alpha-D-galactose [RHEA:22168]
